development > unspecified;minor CHO metabolism > others;protein > synthesis > ribosome biogenesis
Chlamydomonas reinhardtii, MapMan bin assignment (MapMan 3, JGI v5.5)

Parent bin: development > unspecified;minor CHO metabolism > others;protein > synthesis
Child terms with annotated genes: development > unspecified;minor CHO metabolism > others;protein > synthesis > ribosome biogenesis > pre-rRNA processing and modifications (2)

development > unspecified;minor CHO metabolism > others;protein > synthesis > ribosome biogenesis > pre-rRNA processing and modifications (2):
CHLRE_05g236250v5 CHLRE_08g364000v5
